L-leucine biosynthesis in Periweissella cryptocerci

Class: Amino-acid biosynthesis. Proteins placed by automatic annotation (unreviewed entries).

Sub-pathway: L-leucine from 3-methyl-2-oxobutanoate
Step 4 of 4: branched-chain-amino-acid transaminase (EC 2.6.1.42). Genes: EQG49_08060 (A0A4P6YUN1)
  L-isoleucine + 2-oxoglutarate = (S)-3-methyl-2-oxopentanoate + L-glutamate [RHEA:24801]
  L-leucine + 2-oxoglutarate = 4-methyl-2-oxopentanoate + L-glutamate [RHEA:18321]
  L-valine + 2-oxoglutarate = 3-methyl-2-oxobutanoate + L-glutamate [RHEA:24813]
